sjapgem S.japonica carotenoid curated: superpathway of fermentation (Chlamydomonas reinhardtii)
Organism: Saccharina japonica
4 reactions and 10 genes.

- ethanol + NAD+ ⇌ acetaldehyde + NADH + H+ in the cytosol. alcohol dehydrogenase (NAD), encoded by (SJ21601) or (SJ14768) or (SJ07759).
- pyruvate + NADH + H+ → (R)-lactate + NAD+ in the cytosol. D-lactate dehydrogenase, encoded by (SJ20245) or (SJ21294).
- H2 + 2 an oxidized ferredoxin [iron-sulfur] cluster ⇌ 2 H+ + 2 a reduced ferredoxin [iron-sulfur] cluster in the cytosol. H2 oxidizing hydrogenase, encoded by (SJ19006) or (SJ18864) or (SJ18864 and SJ04494).
- phosphate + acetyl-CoA ⇌ acetyl phosphate + CoA in the cytosol. phosphate acetyltransferase, encoded by (SJ07682) or (SJ04728).